Organism: Sphingomonas aurantiaca. Proteins placed by automatic annotation (unreviewed entries).

Member: 3-hydroxyisobutyrate dehydrogenase (EC 1.1.1.31). Genes: C8J26_0743 (A0A2T5GT14)
  3-hydroxy-2-methylpropanoate + NAD(+) = 2-methyl-3-oxopropanoate + NADH + H(+) [RHEA:17681]

Pathway: L-valine degradation (amino-acid degradation) in Sphingomonas aurantiaca.
